Interleukin-6 signaling

Organism: Canis familiaris
Source: Reactome R-CFA-1059683; GO: interleukin-6-mediated signaling pathway (GO:0070102)

Inferred computationally, by protein orthology, from the curated human pathway; names of forms and residue numbers follow that pathway's proteins.

PMID: 20410258, 24986424, 20811382, 27016501

Part of: Interleukin-6 family signaling

Steps, following the curated links (steps without a link are placed after those that make their inputs):

Reaction 1: IL6R binds IL6R inhibitors
Reaction: IL6R inhibitors [extracellular region] + IL6R [plasma membrane] => IL6R:IL6R inhibitors [plasma membrane]
Where:
  IL6R inhibitors = any of sarilumab (7999), satralizumab (9093), tocilizumab (6881)
  IL6R:IL6R inhibitors = complex of IL6R inhibitors, IL6R
PMID: 32234467, 32350134, 33314148, 33579777, 33167776, 33550688, 32243501, 12483717, 33081825, 32253759, 32797372, 32306778, 31992476

Reaction 2: IL6 binds IL6R
Reaction: IL6R [plasma membrane] + IL6 [extracellular region] => IL6:IL6R [plasma membrane]
Negative regulators: IL6R:IL6R inhibitors [plasma membrane]
Where:
  IL6:IL6R = complex of IL6R, IL6
PMID: 2788034
Next: step 3

Reaction 3: IL6:IL6R binds IL6ST:JAKs
Reaction: IL6:IL6R + IL6ST:JAK1, JAK2, (TYK2) => IL6:IL6RA:IL6RB:JAKs
Takes place in: plasma membrane
Where:
  IL6ST:JAK1, JAK2, (TYK2) = complex of JAK1, JAK2, (TYK2), IL6ST
  JAK1, JAK2, (TYK2) = any of JAK1, JAK2, TYK2
  IL6:IL6RA:IL6RB:JAKs = complex of IL6:IL6R, IL6ST:JAK1, JAK2, (TYK2)
PMID: 2788034
Next: step 6

Reaction 4: IL6 binds IL6R-2
Reaction: IL6R-2 + IL6 => IL6:IL6R-2
Takes place in: extracellular region
Where:
  IL6:IL6R-2 = complex of IL6R-2, IL6
PMID: 16707558, 2788034
Next: step 5, step 19

Reaction 5: IL6:sIL6R binds to JAKs:IL6RB (gp130)
Reaction: IL6:IL6R-2 [extracellular region] + IL6ST:JAK1, JAK2, (TYK2) [plasma membrane] => IL6:sIL6R:IL6RB:JAKs [plasma membrane]
Negative regulators: IL6:IL6R-2:IL6ST-2 [extracellular region]
Where:
  IL6:sIL6R:IL6RB:JAKs = complex of IL6:IL6R-2, IL6ST:JAK1, JAK2, (TYK2)
  IL6:IL6R-2:IL6ST-2 = complex of IL6:IL6R-2, IL6ST-2
PMID: 2261637, 16707558, 2788034
Next: step 6

Reaction 6: Assembly of hexameric IL-6 receptor
Reaction: 2 IL6 receptor trimer:JAKs => IL6 receptor hexamer:JAKs
Takes place in: plasma membrane
Where:
  IL6 receptor trimer:JAKs = any of IL6:IL6RA:IL6RB:JAKs, IL6:sIL6R:IL6RB:JAKs
  IL6 receptor hexamer:JAKs = complex of 2 IL6 receptor trimer:JAKs
PMID: 16741736, 15895091, 20554759, 12829785, 10494829
Next: step 7

Reaction 7: JAK activation
Reaction: IL6 receptor hexamer:JAKs [plasma membrane] + 12 ATP [cytosol] => IL6 receptor hexamer:Activated JAKs [plasma membrane] + 12 ADP [cytosol]
Where:
  IL6 receptor hexamer:Activated JAKs = complex of 2 IL6 receptor trimer:Activated JAKs
  IL6 receptor trimer:Activated JAKs = any of IL6:IL6RA:IL6RB:Activated JAKs, IL6:sIL6R:IL6RB:Activated JAKs
  IL6:IL6RA:IL6RB:Activated JAKs = complex of IL6:IL6R, IL6RB:Activated JAKs
  IL6RB:Activated JAKs = complex of Activated JAK1, JAK2, TYK2, IL6ST
  Activated JAK1, JAK2, TYK2 = any of phospho-JAK1 {O4'-phospho-L-tyrosine at 1034}, p-Y1007-JAK2, phospho-TYK2 {O4'-phospho-L-tyrosine at 1054}
  p-Y1007-JAK2: with O4'-phospho-L-tyrosine at 1007
  IL6:sIL6R:IL6RB:Activated JAKs = complex of IL6:IL6R-2, IL6RB:Activated JAKs
PMID: 11287676, 8272873, 11742534, 9382798, 8986719, 7531704, 8134389, 18178840
Next: step 8
Leads on, in another pathway, to: CD274 N-linked glycosylation in ER (in PD-L1(CD274) glycosylation and translocation to plasma membrane); IL6-activated JAK1 phosphorylates CD274 (in PD-L1(CD274) glycosylation and translocation to plasma membrane)

Reaction 8: Phosphorylation of gp130
Reaction: 20 ATP [cytosol] + IL6 receptor hexamer:Activated JAKs [plasma membrane] => Tyrosine phosphorylated IL6 receptor hexamer:Activated JAKs [plasma membrane] + 20 ADP [cytosol]
Where:
  Tyrosine phosphorylated IL6 receptor hexamer:Activated JAKs = complex of 2 IL6:IL6RA:Tyrosine phosphorylated IL6RB:Activated JAKs
  IL6:IL6RA:Tyrosine phosphorylated IL6RB:Activated JAKs = any of IL6:IL6RA:Tyrosine phosphorylated IL6RB:Activated JAKs, IL6:sIL6R:Tyrosine phosphorylated IL6ST:Activated JAKs
  IL6:sIL6R:Tyrosine phosphorylated IL6ST:Activated JAKs = complex of Tyrosine phosphorylated IL6ST:Activated JAKs, IL6:IL6R-2
  Tyrosine phosphorylated IL6ST:Activated JAKs = complex of Activated JAK1, JAK2, TYK2, phospho-IL6ST
  phospho-IL6ST: with O4'-phospho-L-tyrosine at 767, O4'-phospho-L-tyrosine at 814, O4'-phospho-L-tyrosine at 905, O4'-phospho-L-tyrosine at 915, O4'-phospho-L-tyrosine at 759
PMID: 7812050, 7871433, 16868551, 8662591
Next: step 9, step 15, step 18
Leads on, in another pathway, to: Tyrosine phosphorylated IL6ST binds STAT3 (in Activation of STAT3 by cadherin engagement)

Reaction 9: STATs bind gp130 phosphotyrosines
Reaction: STAT1, STAT3 [cytosol] + Tyrosine phosphorylated IL6 receptor hexamer:Activated JAKs [plasma membrane] => Tyrosine phosphorylated IL6 receptor hexamer:Activated JAKs:STAT1,STAT3 [plasma membrane]
Where:
  STAT1, STAT3 = any of STAT3, STAT1
  Tyrosine phosphorylated IL6 receptor hexamer:Activated JAKs:STAT1,STAT3 = complex of STAT1, STAT3, Tyrosine phosphorylated IL6 receptor hexamer:Activated JAKs
PMID: 8662591, 8662795
Next: step 10

Reaction 10: Tyrosine phosphorylation of STAT1, STAT3 by IL6 receptor
Reaction: Tyrosine phosphorylated IL6 receptor hexamer:Activated JAKs:STAT1,STAT3 [plasma membrane] + 2 ATP [cytosol] => Tyrosine phosphorylated IL6 receptor hexamer:Activated JAKs:Tyrosine phosphorylated STAT1,STAT3 [plasma membrane] + 2 ADP [cytosol]
Enzyme or catalyst: Tyrosine phosphorylated IL6 receptor hexamer:Activated JAKs:STAT1,STAT3 [plasma membrane], non-membrane spanning protein tyrosine kinase activity (active unit: Activated JAK1, JAK2, TYK2) (EC 2.7.10.2)
Negative regulators: Tyrosine phosphorylated IL6 receptor hexamer:Activated JAKs:SOCS3 [plasma membrane]
Where:
  Tyrosine phosphorylated IL6 receptor hexamer:Activated JAKs:Tyrosine phosphorylated STAT1,STAT3 = complex of p-Y701-STAT1, p-Y705-STAT3, Tyrosine phosphorylated IL6 receptor hexamer:Activated JAKs
  p-Y701-STAT1, p-Y705-STAT3 = any of phospho-STAT3(1-770) {O4'-phospho-L-tyrosine at 705}, phospho-STAT1(1-750) {O4'-phospho-L-tyrosine at 701}
  Tyrosine phosphorylated IL6 receptor hexamer:Activated JAKs:SOCS3 = complex of SOCS3, Tyrosine phosphorylated IL6 receptor hexamer:Activated JAKs
PMID: 8626374, 8140422, 7512451, 7510216, 8662795
Next: step 14, step 11

Reaction 11: Phosphorylated STATs are released
Reaction: Tyrosine phosphorylated IL6 receptor hexamer:Activated JAKs:Tyrosine phosphorylated STAT1,STAT3 [plasma membrane] => p-Y701-STAT1, p-Y705-STAT3 [cytosol] + Tyrosine phosphorylated IL6 receptor hexamer:Activated JAKs [plasma membrane]
PMID: 8140422
Next: step 12

Reaction 12: Phosphorylated STAT1, STAT3 form dimers
Reaction: 3 p-Y701-STAT1, p-Y705-STAT3 => p-Y701-STAT1 dimer,p-Y705-STAT3 dimer,p-Y701-STAT1:p-Y705-STAT3
Takes place in: cytosol
Where:
  p-Y701-STAT1 dimer,p-Y705-STAT3 dimer,p-Y701-STAT1:p-Y705-STAT3 = any of p-Y705-STAT3 dimer, p-Y701-STAT1: p-Y-705-STAT3, p-Y701-STAT1-1 dimer
  p-Y705-STAT3 dimer = complex of 2 phospho-STAT3(1-770) {O4'-phospho-L-tyrosine at 705}
  p-Y701-STAT1: p-Y-705-STAT3 = complex of phospho-STAT3(1-770) {O4'-phospho-L-tyrosine at 705}, phospho-STAT1(1-750) {O4'-phospho-L-tyrosine at 701}
  p-Y701-STAT1-1 dimer = complex of 2 phospho-STAT1(1-750) {O4'-phospho-L-tyrosine at 701}
PMID: 16868551, 8140422, 9630226
Next: step 13

Reaction 13: STAT1 and STAT3 dimers translocate to the nucleus
Reaction: p-Y701-STAT1 dimer,p-Y705-STAT3 dimer,p-Y701-STAT1:p-Y705-STAT3 [cytosol] => STAT1/3 homo and heterodimers [nucleoplasm]
Where:
  STAT1/3 homo and heterodimers = any of p-Y701-STAT1 dimer, p-Y701-STAT1:p-Y705-STAT3, p-Y705-STAT3 dimer
  p-Y701-STAT1 dimer = complex of 2 phospho-STAT1(1-750) {O4'-phospho-L-tyrosine at 701}
  p-Y701-STAT1:p-Y705-STAT3 = complex of phospho-STAT3(1-770) {O4'-phospho-L-tyrosine at 705}, phospho-STAT1(1-750) {O4'-phospho-L-tyrosine at 701}
PMID: 16868551, 7701321

Reaction 14: Serine phosphorylation of STATs
Reaction: 2 ATP [cytosol] + Tyrosine phosphorylated IL6 receptor hexamer:Activated JAKs:Tyrosine phosphorylated STAT1,STAT3 [plasma membrane] => Tyrosine phosphorylated IL6 receptor hexamer:Activated JAKs:Tyrosine/serine phosphorylated STAT1/3 [plasma membrane] + 2 ADP [cytosol]
Where:
  Tyrosine phosphorylated IL6 receptor hexamer:Activated JAKs:Tyrosine/serine phosphorylated STAT1/3 = complex of Tyrosine/serine phosphorylated STAT1, STAT3, Tyrosine phosphorylated IL6 receptor hexamer:Activated JAKs
  Tyrosine/serine phosphorylated STAT1, STAT3 = any of phospho-STAT1(1-750) {O4'-phospho-L-tyrosine at 701, O-phospho-L-serine at 727}, phospho-STAT3(2-770) {O-phospho-L-serine at 727, O4'-phospho-L-tyrosine at 705}
PMID: 9153303, 10446219, 9343414, 19797267, 10851062, 14673173, 11429693

Reaction 15: PTPN11 binds p-Y759-IL6ST
Reaction: PTPN11 [cytosol] + Tyrosine phosphorylated IL6 receptor hexamer:Activated JAKs [plasma membrane] => Tyrosine phosphorylated IL6 receptor hexamer:Activated JAKs:PTPN11 [plasma membrane]
Where:
  Tyrosine phosphorylated IL6 receptor hexamer:Activated JAKs:PTPN11 = complex of PTPN11, Tyrosine phosphorylated IL6 receptor hexamer:Activated JAKs
PMID: 17993263, 10409724, 7871433, 12403768, 19050043, 8934572, 9285712, 14611646, 9632795, 9794795
Next: step 16, step 17

Reaction 16: PTPN11 is phosphorylated
Reaction: Tyrosine phosphorylated IL6 receptor hexamer:Activated JAKs:PTPN11 [plasma membrane] + 2 ATP [cytosol] => IL6:Tyrosine phosphorylated hexameric IL-6 receptor:Activated JAKs:p-Y546,Y584-PTPN11 [plasma membrane] + 2 ADP [cytosol]
Enzyme or catalyst: Tyrosine phosphorylated IL6 receptor hexamer:Activated JAKs:PTPN11 [plasma membrane], non-membrane spanning protein tyrosine kinase activity (active unit: Activated JAK1, JAK2, TYK2) (EC 2.7.10.2)
Where:
  IL6:Tyrosine phosphorylated hexameric IL-6 receptor:Activated JAKs:p-Y546,Y584-PTPN11 = complex of p-Y542,Y580-PTPN11, Tyrosine phosphorylated IL6 receptor hexamer:Activated JAKs
  p-Y542,Y580-PTPN11: with O4'-phospho-L-tyrosine at 542, O4'-phospho-L-tyrosine at 580
PMID: 10409724, 9285712, 9794795, 11684012

Reaction 17: PTPN11 binds CBL
Reaction: Tyrosine phosphorylated IL6 receptor hexamer:Activated JAKs:PTPN11 [plasma membrane] + CBL [cytosol] => Tyrosine phosphorylated IL6 receptor hexamer:Activated JAKs:PTPN11:CBL [plasma membrane]
Where:
  Tyrosine phosphorylated IL6 receptor hexamer:Activated JAKs:PTPN11:CBL = complex of Tyrosine phosphorylated IL6 receptor hexamer:Activated JAKs:PTPN11, CBL
PMID: 18519587

Reaction 18: SOCS3 binds IL6ST
Reaction: SOCS3 [cytosol] + Tyrosine phosphorylated IL6 receptor hexamer:Activated JAKs [plasma membrane] => Tyrosine phosphorylated IL6 receptor hexamer:Activated JAKs:SOCS3 [plasma membrane]
PMID: 9419338, 10064597, 9889194, 12403768, 10777583, 12754505, 9789053, 11527983

Reaction 19: IL6:sIL6R binds sgp130
Reaction: IL6:IL6R-2 + IL6ST-2 => IL6:IL6R-2:IL6ST-2
Takes place in: extracellular region
PMID: 11121117

Members (14): 6881, 7999, 9093, CBL, IL6, IL6R, IL6ST, JAK1, JAK2, PTPN11, SOCS3, STAT1, STAT3, TYK2